A KEGG organism pathway
Organism: Profundibacter amoris (Prokaryotes > Bacteria > Alphaproteobacteria > Profundibacter)
The steps and any description are KEGG's general ones. This genome's genes are matched to them by orthology.
Only part of this genome's gene assignments is listed here.

Reaction sequence 1:
1) beta-D-Glucose 6-phosphate => D-Glucono-1,5-lactone 6-phosphate. beta-D-Glucose 6-phosphate + NADP+ <=> D-Glucono-1,5-lactone 6-phosphate + NADPH + H+ (R02736, EC 1.1.1.363, 1.1.1.49). Catalysed by glucose-6-phosphate 1-dehydrogenase: zwf (BAR1_07400). Alternatively: beta-D-Glucose 6-phosphate + NAD+ <=> D-Glucono-1,5-lactone 6-phosphate + NADH + H+ (R10907, EC 1.1.1.363). Catalysed by glucose-6-phosphate 1-dehydrogenase: zwf.
2) D-Glucono-1,5-lactone 6-phosphate => 6-Phospho-D-gluconate. D-Glucono-1,5-lactone 6-phosphate + H2O <=> 6-Phospho-D-gluconate (R02035, EC 3.1.1.31). Catalysed by 6-phosphogluconolactonase: pgl (BAR1_07405).
3) 6-Phospho-D-gluconate => D-Ribulose 5-phosphate. 6-Phospho-D-gluconate + NADP+ <=> D-Ribulose 5-phosphate + CO2 + NADPH + H+ (R01528, EC 1.1.1.44). Catalysed by 6-phosphogluconate dehydrogenase: BAR1_03955. Alternatively: 6-Phospho-D-gluconate + NAD+ <=> D-Ribulose 5-phosphate + CO2 + NADH + H+ (R10221, EC 1.1.1.343). Catalysed by 6-phosphogluconate dehydrogenase: BAR1_03955.

Reaction sequence 2 (genes listed for only part of it):
1) D-Fructose 6-phosphate + D-Glyceraldehyde 3-phosphate <=> D-Erythrose 4-phosphate + D-Xylulose 5-phosphate (R01067, EC 2.2.1.1). Catalysed by transketolase: tkt (BAR1_04155), tkt (BAR1_10060).
2) D-Erythrose 4-phosphate + D-Fructose 6-phosphate <=> Sedoheptulose 7-phosphate + D-Glyceraldehyde 3-phosphate. Sedoheptulose 7-phosphate + D-Glyceraldehyde 3-phosphate <=> D-Erythrose 4-phosphate + D-Fructose 6-phosphate (R08575, EC 2.2.1.2). Catalysed by transaldolase: fsa (BAR1_11590).
3) Sedoheptulose 7-phosphate + D-Glyceraldehyde 3-phosphate <=> D-Ribose 5-phosphate + D-Xylulose 5-phosphate (R01641, EC 2.2.1.1). Catalysed by transketolase: tkt.
4) D-Xylulose 5-phosphate <=> D-Ribulose 5-phosphate. Reaction R01529.
5) D-Ribulose 5-phosphate <=> D-Ribose 5-phosphate. D-Ribose 5-phosphate <=> D-Ribulose 5-phosphate (R01056, EC 5.3.1.6). Catalysed by ribose 5-phosphate isomerase A: rpiA (BAR1_03905).

Reaction sequence 3 (genes listed for only part of it):
1) beta-D-Glucose 6-phosphate => D-Glucono-1,5-lactone 6-phosphate. Reaction R02736 (zwf), as in step 1 of reaction sequence 1. Alternatively: Reaction R10907 (zwf), as in step 1 of reaction sequence 1.
2) D-Glucono-1,5-lactone 6-phosphate => 6-Phospho-D-gluconate. Reaction R02035 (pgl), as in step 2 of reaction sequence 1.
3) 6-Phospho-D-gluconate => D-Ribulose 5-phosphate. Reaction R01528 (BAR1_03955), as in step 3 of reaction sequence 1. Alternatively: Reaction R10221 (BAR1_03955), as in step 3 of reaction sequence 1.
4) D-Ribulose 5-phosphate <=> D-Xylulose 5-phosphate. Reaction R01529.
5) From the product of step 3: D-Ribulose 5-phosphate <=> D-Ribose 5-phosphate. Reaction R01056 (rpiA), as in step 5 of reaction sequence 2.
6) D-Ribose 5-phosphate + D-Xylulose 5-phosphate <=> Sedoheptulose 7-phosphate + D-Glyceraldehyde 3-phosphate. Reaction R01641 (tkt), as in step 3 of reaction sequence 2.
7) Sedoheptulose 7-phosphate + D-Glyceraldehyde 3-phosphate <=> D-Erythrose 4-phosphate + D-Fructose 6-phosphate. Reaction R08575 (fsa), as in step 2 of reaction sequence 2.
8) D-Erythrose 4-phosphate + D-Xylulose 5-phosphate <=> D-Fructose 6-phosphate + D-Glyceraldehyde 3-phosphate. Reaction R01067 (tkt), as in step 1 of reaction sequence 2.
9) D-Fructose 6-phosphate <=> alpha-D-Glucose 6-phosphate. alpha-D-Glucose 6-phosphate <=> D-Fructose 6-phosphate (R13199, EC 5.3.1.9). Catalysed by glucose-6-phosphate isomerase: BAR1_07410.
10) alpha-D-Glucose 6-phosphate <=> beta-D-Glucose 6-phosphate (R02739, EC 5.3.1.9). Catalysed by glucose-6-phosphate isomerase: BAR1_07410.

Reaction sequence 4 (genes listed for only part of it):
1) D-Ribulose 5-phosphate + Formaldehyde <=> D-arabino-Hex-3-ulose 6-phosphate. Reaction R05338.
2) D-arabino-Hex-3-ulose 6-phosphate <=> D-Fructose 6-phosphate. Reaction R05339.
3) D-Fructose 6-phosphate => D-Fructose 1,6-bisphosphate. ATP + D-Fructose 6-phosphate <=> ADP + D-Fructose 1,6-bisphosphate (R00756, EC 2.7.1.11). Catalysed by 6-phosphofructokinase 2: BAR1_13995.
4) D-Fructose 1,6-bisphosphate <=> D-Glyceraldehyde 3-phosphate. D-Fructose 1,6-bisphosphate <=> Glycerone phosphate + D-Glyceraldehyde 3-phosphate (R01068, EC 4.1.2.13). Catalysed by fructose-bisphosphate aldolase, class II: BAR1_04140; fructose-bisphosphate aldolase, class I: BAR1_06425.

Further reactions:
* D-Ribose 5-phosphate <=> 5-Phospho-alpha-D-ribose 1-diphosphate. ATP + D-Ribose 5-phosphate <=> AMP + 5-Phospho-alpha-D-ribose 1-diphosphate (R01049, EC 2.7.6.1). Catalysed by ribose-phosphate pyrophosphokinase: BAR1_13240.
* D-Fructose 1,6-bisphosphate => D-Fructose 6-phosphate. D-Fructose 1,6-bisphosphate + H2O <=> D-Fructose 6-phosphate + Orthophosphate (R00762, EC 3.1.3.11). Catalysed by fructose-1,6-bisphosphatase I: BAR1_04165; fructose-1,6-bisphosphatase II / sedoheptulose-1,7-bisphosphatase: glpX (BAR1_10675).
* alpha-D-Glucose 6-phosphate <=> beta-D-Fructose 6-phosphate (R02740, EC 5.3.1.9). Catalysed by glucose-6-phosphate isomerase: BAR1_07410.
* D-Glycerate => 2-Phospho-D-glycerate. D-Glycerate + ATP <=> 2-Phospho-D-glycerate + ADP (R08572, EC 2.7.1.165). Catalysed by glycerate 2-kinase: BAR1_05765.
* D-Ribose <=> D-Ribose 5-phosphate. ATP + D-Ribose <=> ADP + D-Ribose 5-phosphate (R01051, EC 2.7.1.15). Catalysed by ribokinase: BAR1_17305.
* alpha-D-Ribose 1-phosphate <=> D-Ribose 5-phosphate (R01057, EC 5.4.2.2, 5.4.2.7). Catalysed by phosphopentomutase: BAR1_12760; phosphomannomutase / phosphoglucomutase: BAR1_02660.
* 2-Deoxy-D-ribose 1-phosphate <=> 2-Deoxy-D-ribose 5-phosphate (R02749, EC 5.4.2.7). Catalysed by phosphopentomutase: BAR1_12760.
* 2-Deoxy-D-ribose 5-phosphate <=> D-Glyceraldehyde 3-phosphate. 2-Deoxy-D-ribose 5-phosphate <=> D-Glyceraldehyde 3-phosphate + Acetaldehyde (R01066, EC 4.1.2.4). Catalysed by deoxyribose-phosphate aldolase: deoC (BAR1_14615).
* Deoxyribose <=> 2-Deoxy-D-ribose 5-phosphate. 2-Deoxy-D-ribose 5-phosphate + ADP <=> Deoxyribose + ATP (R02750, EC 2.7.1.15). Catalysed by ribokinase: BAR1_17305.

Name of this pathway: Pentose phosphate pathway - Profundibacter amoris
KEGG pathway pamo00030
Class: Metabolism > Carbohydrate metabolism

Modules complete in this genome:
* PRPP biosynthesis, ribose-5P => PRPP (M00005)
* Pentose phosphate pathway, oxidative phase, glucose-6P => ribulose-5P (M00006)
* Pentose phosphate pathway, non-oxidative phase, fructose-6P => ribose-5P (M00007)
